L-proline biosynthesis in Furfurilactobacillus rossiae DSM 15814

Class: Amino-acid biosynthesis. Proteins placed by automatic annotation (unreviewed entries).

Sub-pathway: L-proline from L-glutamate 5-semialdehyde
Step 1 of 1: pyrroline-5-carboxylate reductase (EC 1.5.1.2). Genes: proC (FD35_GL001935, A0A0R1RHD8)
  L-proline + NADP(+) = (S)-1-pyrroline-5-carboxylate + NADPH + 2 H(+) [RHEA:14109]
  L-proline + NAD(+) = (S)-1-pyrroline-5-carboxylate + NADH + 2 H(+) [RHEA:14105]
